USP42: predicted functional interactions
Reactome functional interaction network. Organism: Homo sapiens.

USP42 has a predicted functional interaction (classifier score) with USP11 (0.92), USP24 (0.93), USP25 (0.93), USP32 (0.91), USP34 (0.93), USP36 (0.95), USP37 (0.88), USP40 (0.94), USP45 (0.89), USP51 (0.90), USP6 (0.90).